Glycerophospholipid metabolism in Flavobacterium haoranii DSM 22807
Subsystem of EMBL GEMs Flavobacterium haoranii DSM 22807, a genome-scale metabolic model of Flavobacterium haoranii DSM 22807. It holds 57 reactions and 8 genes.
The model file names no subsystems; reactions are grouped by the subsystem or pathway that their identifiers have in BiGG, VMH, KEGG or MetaCyc, so a group may be only a fragment of its pathway.

1. 2-acyl-glycerophospho-ethanolamine acyltransferase (n-C14:1) (2AGPEAT141)
   2-Acyl-sn-glycero-3-phosphoethanolamine (n-C14:1) + ATP + Tetradecenoate (n-C14:1) -> AMP + Phosphatidylethanolamine (ditetradec-7-enoyl, n-C14:1) + Diphosphate  (cytosol)

2. 2-acyl-glycerophospho-glycerol acyltransferase (n-C12:0) (2AGPGAT120)
   2-Acyl-sn-glycero-3-phosphoglycerol (n-C12:0) + ATP + Dodecanoate (n-C12:0) -> AMP + Phosphatidylglycerol (didodecanoyl, n-C12:0) + Diphosphate  (cytosol)

3. 2-acyl-glycerophospho-glycerol acyltransferase (n-C14:0) (2AGPGAT140)
   2-Acyl-sn-glycero-3-phosphoglycerol (n-C14:0) + ATP + Tetradecanoate (n-C14:0) -> AMP + Phosphatidylglycerol (ditetradecanoyl, n-C14:0) + Diphosphate  (cytosol)

4. 2-acyl-glycerophospho-glycerol acyltransferase (n-C14:1) (2AGPGAT141)
   2-Acyl-sn-glycero-3-phosphoglycerol (n-C14:1) + ATP + Tetradecenoate (n-C14:1) -> AMP + Phosphatidylglycerol (ditetradec-7-enoyl, n-C14:1) + Diphosphate  (cytosol)

5. 2-acyl-glycerophospho-glycerol acyltransferase (n-C16:0) (2AGPGAT160)
   2-Acyl-sn-glycero-3-phosphoglycerol (n-C16:0) + ATP + Hexadecanoate (n-C16:0) -> AMP + Phosphatidylglycerol (dihexadecanoyl, n-C16:0) + Diphosphate  (cytosol)

6. 2-acyl-glycerophospho-glycerol acyltransferase (n-C18:0) (2AGPGAT180)
   2-Acyl-sn-glycero-3-phosphoglycerol (n-C18:0) + ATP + Octadecanoate (n-C18:0) -> AMP + Phosphatidylglycerol (dioctadecanoyl, n-C18:0) + Diphosphate  (cytosol)

7. Glycerophosphodiester phosphodiesterase (Glycerophosphoethanolamine) (GPDDA2), EC 3.1.4.46
   Sn-Glycero-3-phosphoethanolamine + H2O -> Ethanolamine + Glycerol 3-phosphate + H+  (cytosol)
   Genes: WP_072781795.1

8. Glycerol-3-phosphate acyltransferase (C12:0) (G3PAT120), EC 2.3.1.15
   Dodecanoyl-ACP (n-C12:0ACP) + Glycerol 3-phosphate -> 1-dodecanoyl-sn-glycerol 3-phosphate + Acyl carrier protein  (cytosol)

9. 1-tetradecanoyl-sn-glycerol 3-phosphate O-acyltransferase (n-C12:0) (AGPAT120), EC 2.3.1.51
   1-dodecanoyl-sn-glycerol 3-phosphate + Dodecanoyl-ACP (n-C12:0ACP) -> Acyl carrier protein + 1,2-didodecanoyl-sn-glycerol 3-phosphate  (cytosol)
   Genes: WP_072782523.1 or WP_072783985.1

10. CDP-diacylglycerol synthetase (n-C12:0) (DASYN120), EC 2.7.7.41
   CTP + H+ + 1,2-didodecanoyl-sn-glycerol 3-phosphate -> CDP-1,2-didodecanoylglycerol + Diphosphate  (cytosol)
   Genes: WP_072784973.1

11. Phosphatidylserine syntase (n-C12:0) (PSSA120), EC 2.7.8.8
   CDP-1,2-didodecanoylglycerol + L-Serine -> CMP + H+ + Phosphatidylserine (didodecanoyl, n-C12:0)  (cytosol)
   Genes: WP_072783345.1

12. Phosphatidylserine decarboxylase (n-C12:0) (PSD120), EC 4.1.1.65
   H+ + Phosphatidylserine (didodecanoyl, n-C12:0) -> CO2 + Phosphatidylethanolamine (didodecanoyl, n-C12:0)  (cytosol)
   Genes: WP_072785462.1

13. Glycerol-3-phosphate acyltransferase (C14:0) (G3PAT140), EC 2.3.1.15
   Glycerol 3-phosphate + Myristoyl-ACP (n-C14:0ACP) -> 1-tetradecanoyl-sn-glycerol 3-phosphate + Acyl carrier protein  (cytosol)

14. 1-tetradecanoyl-sn-glycerol 3-phosphate O-acyltransferase (n-C14:0) (AGPAT140), EC 2.3.1.51
   1-tetradecanoyl-sn-glycerol 3-phosphate + Myristoyl-ACP (n-C14:0ACP) -> Acyl carrier protein + 1,2-ditetradecanoyl-sn-glycerol 3-phosphate  (cytosol)
   Genes: WP_072783985.1

15. CDP-diacylglycerol synthetase (n-C14:0) (DASYN140), EC 2.7.7.41
   CTP + H+ + 1,2-ditetradecanoyl-sn-glycerol 3-phosphate -> CDP-1,2-ditetradecanoylglycerol + Diphosphate  (cytosol)
   Genes: WP_072784973.1

16. Phosphatidylserine syntase (n-C14:0) (PSSA140)
   CDP-1,2-ditetradecanoylglycerol + L-Serine -> CMP + H+ + Phosphatidylserine (ditetradecanoyl, n-C14:0)  (cytosol)
   Genes: WP_072783345.1

17. Phosphatidylserine decarboxylase (n-C14:0) (PSD140)
   H+ + Phosphatidylserine (ditetradecanoyl, n-C14:0) -> CO2 + Phosphatidylethanolamine (ditetradecanoyl, n-C14:0)  (cytosol)
   Genes: WP_072785462.1

18. Glycerol-3-phosphate acyltransferase (C16:0) (G3PAT160), EC 2.3.1.15
   Glycerol 3-phosphate + Palmitoyl-ACP (n-C16:0ACP) -> 1-hexadecanoyl-sn-glycerol 3-phosphate + Acyl carrier protein  (cytosol)

19. 1-hexadecanoyl-sn-glycerol 3-phosphate O-acyltransferase (n-C16:0) (AGPAT160), EC 2.3.1.51
   1-hexadecanoyl-sn-glycerol 3-phosphate + Palmitoyl-ACP (n-C16:0ACP) -> Acyl carrier protein + 1,2-dihexadecanoyl-sn-glycerol 3-phosphate  (cytosol)
   Genes: WP_072782523.1 or WP_072782644.1 or WP_072783985.1

20. CDP-diacylglycerol synthetase (n-C16:0) (DASYN160), EC 2.7.7.41
   CTP + H+ + 1,2-dihexadecanoyl-sn-glycerol 3-phosphate -> CDP-1,2-dihexadecanoylglycerol + Diphosphate  (cytosol)
   Genes: WP_072784973.1

21. Phosphatidylserine syntase (n-C16:0) (PSSA160), EC 2.7.8.8
   CDP-1,2-dihexadecanoylglycerol + L-Serine -> CMP + H+ + Phosphatidylserine (dihexadecanoyl, n-C16:0)  (cytosol)
   Genes: WP_072783345.1

22. Phosphatidylserine decarboxylase (n-C16:0) (PSD160), EC 4.1.1.65
   H+ + Phosphatidylserine (dihexadecanoyl, n-C16:0) -> CO2 + Phosphatidylethanolamine (dihexadecanoyl, n-C16:0)  (cytosol)
   Genes: WP_072785462.1

23. Glycerol-3-phosphate acyltransferase (C16:1) (G3PAT161), EC 2.3.1.15
   Glycerol 3-phosphate + Cis-hexadec-9-enoyl-[acyl-carrier protein] (n-C16:1) -> 1-hexadec-9-enoyl-sn-glycerol 3-phosphate + Acyl carrier protein  (cytosol)

24. 1-hexadec-7-enoyl-sn-glycerol 3-phosphate O-acyltransferase (n-C16:1) (AGPAT161), EC 2.3.1.51
   1-hexadec-9-enoyl-sn-glycerol 3-phosphate + Cis-hexadec-9-enoyl-[acyl-carrier protein] (n-C16:1) -> Acyl carrier protein + 1,2-dihexadec-9-enoyl-sn-glycerol 3-phosphate  (cytosol)
   Genes: WP_072782523.1 or WP_072783985.1

25. CDP-diacylglycerol synthetase (n-C16:1) (DASYN161), EC 2.7.7.41
   CTP + H+ + 1,2-dihexadec-9-enoyl-sn-glycerol 3-phosphate -> CDP-1,2-dihexadec-9-enoylglycerol + Diphosphate  (cytosol)
   Genes: WP_072784973.1

26. Phosphatidylserine syntase (n-C16:1) (PSSA161), EC 2.7.8.8
   CDP-1,2-dihexadec-9-enoylglycerol + L-Serine -> CMP + H+ + Phosphatidylserine (dihexadec-9-enoyl, n-C16:1)  (cytosol)
   Genes: WP_072783345.1

27. Phosphatidylserine decarboxylase (n-C16:1) (PSD161), EC 4.1.1.65
   H+ + Phosphatidylserine (dihexadec-9-enoyl, n-C16:1) -> CO2 + Phosphatidylethanolamine (dihexadec-9enoyl, n-C16:1)  (cytosol)
   Genes: WP_072785462.1

28. Glycerol-3-phosphate acyltransferase (C18:0) (G3PAT180), EC 2.3.1.15
   Glycerol 3-phosphate + Octadecanoyl-ACP (n-C18:0ACP) -> 1-octadecanoyl-sn-glycerol 3-phosphate + Acyl carrier protein  (cytosol)

29. 1-octadecanoyl-sn-glycerol 3-phosphate O-acyltransferase (n-C18:0) (AGPAT180), EC 2.3.1.51
   1-octadecanoyl-sn-glycerol 3-phosphate + Octadecanoyl-ACP (n-C18:0ACP) -> Acyl carrier protein + 1,2-dioctadecanoyl-sn-glycerol 3-phosphate  (cytosol)
   Genes: WP_072782523.1 or WP_072783985.1

30. CDP-diacylglycerol synthetase (n-C18:0) (DASYN180), EC 2.7.7.41
   CTP + H+ + 1,2-dioctadecanoyl-sn-glycerol 3-phosphate -> CDP-1,2-dioctadecanoylglycerol + Diphosphate  (cytosol)
   Genes: WP_072784973.1

31. Phosphatidylserine syntase (n-C18:0) (PSSA180), EC 2.7.8.8
   CDP-1,2-dioctadecanoylglycerol + L-Serine -> CMP + H+ + Phosphatidylserine (dioctadecanoyl, n-C18:0)  (cytosol)
   Genes: WP_072783345.1

32. Phosphatidylserine decarboxylase (n-C18:0) (PSD180), EC 4.1.1.65
   H+ + Phosphatidylserine (dioctadecanoyl, n-C18:0) -> CO2 + Phosphatidylethanolamine (dioctadecanoyl, n-C18:0)  (cytosol)
   Genes: WP_072785462.1

33. Glycerol-3-phosphate acyltransferase (C18:1) (G3PAT181), EC 2.3.1.15
   Glycerol 3-phosphate + Cis-octadec-11-enoyl-[acyl-carrier protein] (n-C18:1) -> 1-octadec-11-enoyl-sn-glycerol 3-phosphate + Acyl carrier protein  (cytosol)

34. 1-octadec-7-enoyl-sn-glycerol 3-phosphate O-acyltransferase (n-C18:1) (AGPAT181), EC 2.3.1.51
   1-octadec-11-enoyl-sn-glycerol 3-phosphate + Cis-octadec-11-enoyl-[acyl-carrier protein] (n-C18:1) -> Acyl carrier protein + 1,2-dioctadec-11-enoyl-sn-glycerol 3-phosphate  (cytosol)
   Genes: WP_072782523.1 or WP_072783985.1

35. CDP-diacylglycerol synthetase (n-C18:1) (DASYN181), EC 2.7.7.41
   CTP + H+ + 1,2-dioctadec-11-enoyl-sn-glycerol 3-phosphate -> CDP-1,2-dioctadec-11-enoylglycerol + Diphosphate  (cytosol)
   Genes: WP_072784973.1

36. Phosphatidylserine syntase (n-C18:1) (PSSA181), EC 2.7.8.8
   CDP-1,2-dioctadec-11-enoylglycerol + L-Serine -> CMP + H+ + Phosphatidylserine (dioctadec-11-enoyl, n-C18:1)  (cytosol)
   Genes: WP_072783345.1

37. Phosphatidylserine decarboxylase (n-C18:1) (PSD181), EC 4.1.1.65
   H+ + Phosphatidylserine (dioctadec-11-enoyl, n-C18:1) -> CO2 + Phosphatidylethanolamine (dioctadec-11-enoyl, n-C18:1)  (cytosol)
   Genes: WP_072785462.1

38. Glycerol-3-phosphate dehydrogenase (NAD) (G3PD1), EC 1.1.1.94
   Glycerol 3-phosphate + Nicotinamide adenine dinucleotide <-> Dihydroxyacetone phosphate + H+ + Nicotinamide adenine dinucleotide - reduced  (cytosol)
   Genes: WP_072782125.1

39. Glycerophosphodiester phosphodiesterase (Glycerophosphoglycerol) (GPDDA4), EC 3.1.4.46
   Glycerophosphoglycerol + H2O -> Glycerol + Glycerol 3-phosphate + H+  (cytosol)
   Genes: WP_072781795.1

40. Phospholipase A1 (phosphatidylethanolamine, n-C14:1) (periplasm) (PLIPA1E141pp)
   H2O + Phosphatidylethanolamine (ditetradec-7-enoyl, n-C14:1) -> 2-Acyl-sn-glycero-3-phosphoethanolamine (n-C14:1) + H+ + Tetradecenoate (n-C14:1)  (periplasm)

41. Phospholipase A1 (phosphatidylglycerol, n-C12:0) (periplasm) (PLIPA1G120pp)
   H2O + Phosphatidylglycerol (didodecanoyl, n-C12:0) -> 2-Acyl-sn-glycero-3-phosphoglycerol (n-C12:0) + Dodecanoate (n-C12:0) + H+  (periplasm)

42. Phospholipase A1 (phosphatidylglycerol, n-C14:0) (periplasm) (PLIPA1G140pp)
   H2O + Phosphatidylglycerol (ditetradecanoyl, n-C14:0) -> 2-Acyl-sn-glycero-3-phosphoglycerol (n-C14:0) + H+ + Tetradecanoate (n-C14:0)  (periplasm)

43. Phospholipase A1 (phosphatidylglycerol, n-C14:1) (periplasm) (PLIPA1G141pp)
   H2O + Phosphatidylglycerol (ditetradec-7-enoyl, n-C14:1) -> 2-Acyl-sn-glycero-3-phosphoglycerol (n-C14:1) + H+ + Tetradecenoate (n-C14:1)  (periplasm)

44. Phospholipase A1 (phosphatidylglycerol, n-C16:0) (periplasm) (PLIPA1G160pp)
   H2O + Phosphatidylglycerol (dihexadecanoyl, n-C16:0) -> 2-Acyl-sn-glycero-3-phosphoglycerol (n-C16:0) + H+ + Hexadecanoate (n-C16:0)  (periplasm)

45. Phospholipase A1 (phosphatidylglycerol, n-C18:0) (periplasm) (PLIPA1G180pp)
   H2O + Phosphatidylglycerol (dioctadecanoyl, n-C18:0) -> 2-Acyl-sn-glycero-3-phosphoglycerol (n-C18:0) + H+ + Octadecanoate (n-C18:0)  (periplasm)

46. Phospholipase A2 (phosphatidylethanolamine, n-C12:0) (periplasm) (PLIPA2E120pp)
   H2O + Phosphatidylethanolamine (didodecanoyl, n-C12:0) -> 1-Acyl-sn-glycero-3-phosphoethanolamine (n-C12:0) + Dodecanoate (n-C12:0) + H+  (periplasm)

47. Lysophospholipase L1 (2-acylglycerophosphoethanolamine, n-C12:0) (periplasm) (LPLIPAL1E120pp)
   1-Acyl-sn-glycero-3-phosphoethanolamine (n-C12:0) + H2O -> Dodecanoate (n-C12:0) + Sn-Glycero-3-phosphoethanolamine + H+  (periplasm)

48. Phospholipase A2 (phosphatidylethanolamine, n-C14:0) (periplasm) (PLIPA2E140pp)
   H2O + Phosphatidylethanolamine (ditetradecanoyl, n-C14:0) -> 1-Acyl-sn-glycero-3-phosphoethanolamine (n-C14:0) + H+ + Tetradecanoate (n-C14:0)  (periplasm)

49. Lysophospholipase L1 (2-acylglycerophosphoethanolamine, n-C14:0) (periplasm) (LPLIPAL1E140pp)
   1-Acyl-sn-glycero-3-phosphoethanolamine (n-C14:0) + H2O -> Sn-Glycero-3-phosphoethanolamine + H+ + Tetradecanoate (n-C14:0)  (periplasm)

50. Phospholipase A2 (phosphatidylethanolamine, n-C16:0) (periplasm) (PLIPA2E160pp)
   H2O + Phosphatidylethanolamine (dihexadecanoyl, n-C16:0) -> 1-Acyl-sn-glycero-3-phosphoethanolamine (n-C16:0) + H+ + Hexadecanoate (n-C16:0)  (periplasm)

51. Lysophospholipase L1 (2-acylglycerophosphoethanolamine, n-C16:0) (periplasm) (LPLIPAL1E160pp)
   1-Acyl-sn-glycero-3-phosphoethanolamine (n-C16:0) + H2O -> Sn-Glycero-3-phosphoethanolamine + H+ + Hexadecanoate (n-C16:0)  (periplasm)

52. Phospholipase A2 (phosphatidylethanolamine, n-C16:1) (periplasm) (PLIPA2E161pp)
   H2O + Phosphatidylethanolamine (dihexadec-9enoyl, n-C16:1) -> 1-Acyl-sn-glycero-3-phosphoethanolamine (n-C16:1) + H+ + Hexadecenoate (n-C16:1)  (periplasm)

53. Lysophospholipase L1 (2-acylglycerophosphoethanolamine, n-C16:1) (periplasm) (LPLIPAL1E161pp)
   1-Acyl-sn-glycero-3-phosphoethanolamine (n-C16:1) + H2O -> Sn-Glycero-3-phosphoethanolamine + H+ + Hexadecenoate (n-C16:1)  (periplasm)

54. Phospholipase A2 (phosphatidylethanolamine, n-C18:0) (periplasm) (PLIPA2E180pp)
   H2O + Phosphatidylethanolamine (dioctadecanoyl, n-C18:0) -> 1-Acyl-sn-glycero-3-phosphoethanolamine (n-C18:0) + H+ + Octadecanoate (n-C18:0)  (periplasm)

55. Lysophospholipase L1 (2-acylglycerophosphoethanolamine, n-C18:0) (periplasm) (LPLIPAL1E180pp)
   1-Acyl-sn-glycero-3-phosphoethanolamine (n-C18:0) + H2O -> Sn-Glycero-3-phosphoethanolamine + H+ + Octadecanoate (n-C18:0)  (periplasm)

56. Phospholipase A2 (phosphatidylethanolamine, n-C18:1) (periplasm) (PLIPA2E181pp)
   H2O + Phosphatidylethanolamine (dioctadec-11-enoyl, n-C18:1) -> 1-Acyl-sn-glycero-3-phosphoethanolamine (n-C18:1) + H+ + Octadecenoate (n-C18:1)  (periplasm)

57. Lysophospholipase L1 (2-acylglycerophosphoethanolamine, n-C18:1) (periplasm) (LPLIPAL1E181pp)
   1-Acyl-sn-glycero-3-phosphoethanolamine (n-C18:1) + H2O -> Sn-Glycero-3-phosphoethanolamine + H+ + Octadecenoate (n-C18:1)  (periplasm)